Pyrimidine metabolism in Gordonia amarae NBRC 15530
Subsystem of EMBL GEMs Gordonia amarae NBRC 15530, a genome-scale metabolic model of Gordonia amarae NBRC 15530. It holds 4 reactions and 3 genes.
The model file names no subsystems; reactions are grouped by the subsystem or pathway that their identifiers have in BiGG, VMH, KEGG or MetaCyc, so a group may be only a fragment of its pathway.

1. DCTP deaminase, EC 3.5.4.13
   CTP + H+ + H2O -> Ammonium + UTP  (cytosol)
   Genes: WP_040515546.1

2. Nucleoside-triphosphatase (UTP), EC 3.6.1.5
   H2O + UTP -> H+ + Phosphate + UDP  (cytosol)
   Genes: WP_005185228.1

3. ITP:cytidine 5'-phosphotransferase, EC 2.7.1.48
   Cytidine + ITP -> CMP + H+ + IDP  (cytosol)
   Genes: WP_050942733.1

4. Uridine kinase (ITP:Uridine), EC 2.7.1.48
   ITP + Uridine -> H+ + IDP + UMP  (cytosol)
   Genes: WP_050942733.1

Genes: WP_040515546.1, WP_050942733.1, WP_005185228.1